Organism: Mesorhizobium japonicum MAFF 303099, genome GCF_000009625.1 (Alphaproteobacteria); 2 of 2 orthologous groups of one pathway present.

- AdhE, Succinate-semialdehyde dehydrogenase (COG1012; EC 1.2.1.16): MAFF_RS05225 (WP_157865919.1, 489 aa), MAFF_RS05850 (WP_010909958.1, 485 aa), MAFF_RS09860 (WP_010910753.1, 477 aa), MAFF_RS10220 (WP_010910827.1, 498 aa), MAFF_RS12320 (WP_010911239.1, 504 aa), MAFF_RS13015 (WP_044548310.1, 503 aa), MAFF_RS13105 (WP_010911397.1, 462 aa), MAFF_RS16660 (WP_010912097.1, 498 aa), MAFF_RS16910 (WP_010912146.1, 473 aa), MAFF_RS17420 (WP_044551016.1, 502 aa), MAFF_RS19680 (WP_044548642.1, 790 aa), MAFF_RS21440 (WP_010913057.1, 479 aa), MAFF_RS22050 (WP_010913184.1, 475 aa), MAFF_RS23405 (WP_010913451.1, 495 aa), MAFF_RS23805 (WP_010913527.1, 497 aa), MAFF_RS24955 (WP_044549091.1, 477 aa), MAFF_RS27120 (WP_010914204.1, 505 aa), MAFF_RS28435 (WP_044549497.1, 477 aa), MAFF_RS28760 (WP_010914529.1, 485 aa), MAFF_RS28770 (WP_010914531.1, 487 aa), MAFF_RS29090 (WP_010914599.1, 497 aa), MAFF_RS29380 (WP_010914658.1, 481 aa), MAFF_RS31020 (WP_010914984.1, 487 aa)
- PutA, Proline dehydrogenase (COG0506; EC 1.5.5.2): MAFF_RS05820 (WP_044550560.1, 1202 aa)

Pathway or system: Proline degradation.
